A KEGG organism pathway
Organism: Halobellus limi (Prokaryotes > Archaea > Methanobacteriota > Halobellus)
Derived from the reference map by orthology, which does not show that the pathway is active here.

Reaction sequence 1 (genes listed for only part of it):
(1) Acetyl-CoA => Pyruvate. 2 Reduced ferredoxin + Acetyl-CoA + CO2 + 2 H+ <=> 2 Oxidized ferredoxin + Pyruvate + CoA (R01196, EC 1.2.7.1, 1.2.7.11). Catalysed by pyruvate ferredoxin oxidoreductase alpha subunit: DV707_08965; pyruvate ferredoxin oxidoreductase beta subunit: DV707_08960; 2-oxoglutarate/2-oxoacid ferredoxin oxidoreductase subunit alpha: DV707_07215; 2-oxoglutarate/2-oxoacid ferredoxin oxidoreductase subunit beta: DV707_07220.
(2) Pyruvate => Phosphoenolpyruvate. ATP + Pyruvate + H2O <=> AMP + Phosphoenolpyruvate + Orthophosphate (R00199, EC 2.7.9.2). Catalysed by pyruvate, water dikinase: DV707_14065, DV707_14070.
(3) Phosphoenolpyruvate => Oxaloacetate. Orthophosphate + Oxaloacetate <=> H2O + Phosphoenolpyruvate + CO2 (R00345, EC 4.1.1.31). Catalysed by phosphoenolpyruvate carboxylase: DV707_04645.
(4) Oxaloacetate => (S)-Malate. (S)-Malate + NAD+ <=> Oxaloacetate + NADH + H+ (R00342, EC 1.1.1.37). Catalysed by malate dehydrogenase: DV707_01215, DV707_07810, DV707_14000.
(5) (S)-Malate <=> Fumarate. (S)-Malate <=> Fumarate + H2O (R01082, EC 4.2.1.2). Catalysed by fumarate hydratase, class II: DV707_08025.
(6) Fumarate <=> Succinate. Quinone + Succinate <=> Hydroquinone + Fumarate (R02164, EC 1.3.5.1). Catalysed by succinate dehydrogenase flavoprotein subunit: DV707_05020; succinate dehydrogenase iron-sulfur subunit: DV707_05010; succinate dehydrogenase cytochrome b subunit: sdhC (DV707_05000); succinate dehydrogenase membrane anchor subunit: DV707_05005.
(7) Succinate => Succinyl-CoA. ATP + Succinate + CoA <=> ADP + Orthophosphate + Succinyl-CoA (R00405, EC 6.2.1.5). Catalysed by succinyl-CoA synthetase alpha subunit: DV707_04205; succinyl-CoA synthetase beta subunit: DV707_04200.
(8) Succinyl-CoA => 2-Oxoglutarate. 2 Reduced ferredoxin + Succinyl-CoA + CO2 + 2 H+ <=> 2 Oxidized ferredoxin + 2-Oxoglutarate + CoA (R01197, EC 1.2.7.11, 1.2.7.3). Catalysed by 2-oxoglutarate/2-oxoacid ferredoxin oxidoreductase subunit alpha: DV707_07215; 2-oxoglutarate/2-oxoacid ferredoxin oxidoreductase subunit beta: DV707_07220.
(9) 2-Oxoglutarate => Isocitrate. Isocitrate + NADP+ <=> 2-Oxoglutarate + CO2 + NADPH + H+ (R00267, EC 1.1.1.42). Catalysed by isocitrate dehydrogenase: icd (DV707_03275).
(10) Isocitrate => cis-Aconitate. Isocitrate <=> cis-Aconitate + H2O (R01900, EC 4.2.1.3). Catalysed by aconitate hydratase A / 2-methylisocitrate dehydratase: DV707_02505, acnA (DV707_17940).
(11) cis-Aconitate => Citrate. Citrate <=> cis-Aconitate + H2O (R01325, EC 4.2.1.3). Catalysed by aconitate hydratase A / 2-methylisocitrate dehydratase: DV707_02505, acnA.
(12) Citrate => (3S)-Citryl-CoA. Reaction R01322. No gene is listed for this step.
(13) (3S)-Citryl-CoA => Oxaloacetate + Acetyl-CoA. Reaction R00354. No gene is listed for this step.

Reaction sequence 2 (genes listed for only part of it):
(1) Acetyl-CoA => Pyruvate. Reaction R01196 (DV707_08965, DV707_08960, DV707_07215, DV707_07220), as in step 1 of reaction sequence 1.
(2) Pyruvate => Phosphoenolpyruvate. Reaction R00199 (DV707_14065, DV707_14070), as in step 2 of reaction sequence 1.
(3) Phosphoenolpyruvate => Oxaloacetate. Reaction R00345 (DV707_04645), as in step 3 of reaction sequence 1.
(4) Oxaloacetate => (S)-Malate. Reaction R00342 (DV707_01215, DV707_07810, DV707_14000), as in step 4 of reaction sequence 1.
(5) (S)-Malate <=> Fumarate. Reaction R01082 (DV707_08025), as in step 5 of reaction sequence 1.
(6) Fumarate <=> Succinate. Reaction R02164 (DV707_05020, DV707_05010, sdhC, DV707_05005), as in step 6 of reaction sequence 1.
(7) Succinate => Succinyl-CoA. Reaction R00405 (DV707_04205, DV707_04200), as in step 7 of reaction sequence 1.
(8) Succinyl-CoA => Succinate semialdehyde. Reaction R09280. No gene is listed for this step.
(9) Succinate semialdehyde => 4-Hydroxybutanoic acid. Reaction R09281. No gene is listed for this step.
(10) 4-Hydroxybutanoic acid => 4-Hydroxybutyryl-CoA. Reaction R09279. No gene is listed for this step.
(11) 4-Hydroxybutyryl-CoA => Crotonoyl-CoA. Reaction R10782. No gene is listed for this step.
(12) Crotonoyl-CoA => (S)-3-Hydroxybutanoyl-CoA. (S)-3-Hydroxybutanoyl-CoA <=> Crotonoyl-CoA + H2O (R03026, EC 4.2.1.17). Catalysed by enoyl-CoA hydratase / 3-hydroxyacyl-CoA dehydrogenase: DV707_04425, DV707_09310.
(13) (S)-3-Hydroxybutanoyl-CoA => Acetoacetyl-CoA. (S)-3-Hydroxybutanoyl-CoA + NAD+ <=> Acetoacetyl-CoA + NADH + H+ (R01975, EC 1.1.1.35). Catalysed by enoyl-CoA hydratase / 3-hydroxyacyl-CoA dehydrogenase: DV707_04425, DV707_09310.
(14) Acetoacetyl-CoA => Acetyl-CoA. 2 Acetyl-CoA <=> CoA + Acetoacetyl-CoA (R00238, EC 2.3.1.9). Catalysed by acetyl-CoA C-acetyltransferase: DV707_09305, DV707_11105.

Further reactions:
- (S)-Methylmalonyl-CoA => (R)-Methylmalonyl-CoA. (R)-Methylmalonyl-CoA <=> (S)-Methylmalonyl-CoA (R02765, EC 5.1.99.1). Catalysed by methylmalonyl-CoA/ethylmalonyl-CoA epimerase: mce (DV707_10120).
- (R)-Methylmalonyl-CoA <=> Succinyl-CoA (R00833, EC 5.4.99.2). Catalysed by methylmalonyl-CoA mutase, C-terminal domain: DV707_11620.
- Formate + Tetrahydrofolate => 10-Formyltetrahydrofolate. Tetrahydrofolate + Formate + ATP <=> ADP + Orthophosphate + 10-Formyltetrahydrofolate (R00943, EC 6.3.4.3). Catalysed by formate--tetrahydrofolate ligase: DV707_15365.
- 10-Formyltetrahydrofolate => 5,10-Methenyltetrahydrofolate. 5,10-Methenyltetrahydrofolate + H2O <=> 10-Formyltetrahydrofolate + H+ (R01655, EC 3.5.4.9). Catalysed by methylenetetrahydrofolate dehydrogenase (NADP+) / methenyltetrahydrofolate cyclohydrolase: DV707_05120.
- 5,10-Methenyltetrahydrofolate => 5,10-Methylenetetrahydrofolate. 5,10-Methylenetetrahydrofolate + NADP+ <=> 5,10-Methenyltetrahydrofolate + NADPH (R01220, EC 1.5.1.5). Catalysed by methylenetetrahydrofolate dehydrogenase (NADP+) / methenyltetrahydrofolate cyclohydrolase: DV707_05120.
- 5,10-Methylenetetrahydrofolate => 5-Methyltetrahydrofolate. 5-Methyltetrahydrofolate + NAD+ <=> 5,10-Methylenetetrahydrofolate + NADH + H+ (R07168, EC 1.5.1.54). Catalysed by methylenetetrahydrofolate reductase (NADH): DV707_15265, DV707_15695.
- Acetate => Acetyl-CoA. ATP + Acetate + CoA <=> AMP + Diphosphate + Acetyl-CoA (R00235, EC 6.2.1.1). Catalysed by acetyl-CoA synthetase: acs (DV707_07185), DV707_09340, DV707_16810, DV707_16945.

The pathway described above: Carbon fixation pathways in prokaryotes - Halobellus limi
KEGG pathway hlm00720
Class: Metabolism > Energy metabolism
